Heme O biosynthesis in Adhaeribacter swui

Class: Porphyrin-containing compound metabolism. Proteins placed by automatic annotation (unreviewed entries).

Sub-pathway: heme O from protoheme
Step 1 of 1: heme o synthase (EC 2.5.1.141). Genes: cyoE (HUW51_12340, A0A7G7G8I6)
  heme b + (2E,6E)-farnesyl diphosphate + H2O = Fe(II)-heme o + diphosphate [RHEA:28070]
